Pathway: Proteasome - Frankliniella occidentalis (western flower thrips)
KEGG pathway foc03050
Organism: Frankliniella occidentalis (western flower thrips) (Eukaryotes > Animals > Insects > other Insecta)
Genes are placed on KEGG's reference pathway by orthology. The organism may not use every step.
Class: Genetic Information Processing > Folding, sorting and degradation

The proteasome is a protein-destroying apparatus involved in many essential cellular functions, such as regulation of cell cycle, cell differentiation, signal transduction pathways, antigen processing for appropriate immune responses, stress signaling, inflammatory responses, and apoptosis. It is capable of degrading a variety of cellular proteins in a rapid and timely fashion and most substrate proteins are modified by ubiquitin before their degradation by the proteasome. The proteasome is a large protein complex consisting of a proteolytic core called the 20S particle and ancillary factors that regulate its activity in various ways. The most common form is the 26S proteasome containing one 20S core particle and two 19S regulatory particles that enable the proteasome to degrade ubiquitinated proteins by an ATP-dependent mechanism. Another form is the immunoproteasome containing two 11S regulatory particles, PA28 alpha and PA28 beta, which are induced by interferon gamma under the conditions of intensified immune response. Other regulatory particles include PA28 gamma and PA200. Although PA28 gamma also belongs to a family of activators of the 20S proteasome, it is localized within the nucleus and forms a homoheptamer. PA28 gamma has been implicated in the regulation of cell cycle progression and apoptosis. PA200 has been identified as a large nuclear protein that stimulates proteasomal hydrolysis of peptides.

Genes
  Prosalpha6 (113211189): proteasome subunit alpha type-1 [K02725; EC 3.4.25.1]
  Prosalpha2 (113203599): 20S proteasome subunit alpha 2 [K02726; EC 3.4.25.1]
  Prosalpha7 (113203455): 20S proteasome subunit alpha 7 [K02727; EC 3.4.25.1]
  Prosalpha3 (113206638): 20S proteasome subunit alpha 3 [K02728; EC 3.4.25.1]
  Prosalpha5 (113211448): 20S proteasome subunit alpha 5 [K02729; EC 3.4.25.1]
  113213356: 20S proteasome subunit alpha 1 [K02730; EC 3.4.25.1]
  113212657: 20S proteasome subunit alpha 4 [K02731; EC 3.4.25.1]
  Prosbeta6 (113215018): 20S proteasome subunit beta 6 [K02732; EC 3.4.25.1]
  113206116: 20S proteasome subunit beta 4 [K02734; EC 3.4.25.1]
  Prosbeta3 (113205742): 20S proteasome subunit beta 3 [K02735; EC 3.4.25.1]
  Prosbeta7 (113213043): 20S proteasome subunit beta 7 [K02736; EC 3.4.25.1]
  Prosbeta5 (113205909): 20S proteasome subunit beta 5 [K02737; EC 3.4.25.1]
  Prosbeta2 (113206039): 20S proteasome subunit beta 2 [K02739; EC 3.4.25.1]
  Rpn1 (113215977): 26S proteasome regulatory subunit N1 [K03028]
  Rpn10 (113213531): 26S proteasome regulatory subunit N10 [K03029]
  113209472: 26S proteasome non-ATPase regulatory subunit 14 [K03030]
  127749779: 26S proteasome non-ATPase regulatory subunit 14 [K03030]
  Rpn12 (113216237): 26S proteasome regulatory subunit N12 [K03031]
  Rpn2 (113204848): 26S proteasome regulatory subunit N2 [K03032]
  Rpn3 (113204036): 26S proteasome regulatory subunit N3 [K03033]
  Rpn5 (113211997): 26S proteasome regulatory subunit N5 [K03035]
  Rpn6 (113208943): 26S proteasome regulatory subunit N6 [K03036]
  Rpn7 (113213656): 26S proteasome regulatory subunit N7 [K03037]
  Rpn8 (113210691): 26S proteasome regulatory subunit N8 [K03038]
  Rpn9 (113214455): 26S proteasome regulatory subunit N9 [K03039]
  Rpt1 (113202971): 26S proteasome regulatory subunit T1 [K03061]
  Rpt2 (113209897): 26S proteasome regulatory subunit T2 [K03062]
  113208104: 26S proteasome regulatory subunit T3 [K03063]
  Rpt4 (113202027): 26S proteasome regulatory subunit T4 [K03064]
  Rpt6 (113208433): 26S proteasome regulatory subunit T6 [K03066]
  Rpn13 (113210656): 26S proteasome regulatory subunit N13 [K06691]
  113215624: 26S proteasome regulatory subunit N4 [K06693]
  REG (113209136): proteasome activator complex subunit 3 [K06698]
  113202917: proteasome activator subunit 4 [K06699]
  PI31 (113212095): proteasome inhibitor PI31 subunit [K06700]
  Sem1 (113204640): 26S proteasome complex subunit SEM1 [K10881]
  Pomp (113203506): proteasome maturation protein [K11599]
